LPS lipid A biosynthesis in Pseudoroseicyclus aestuarii

Class: Bacterial outer membrane biogenesis. Proteins placed by automatic annotation (unreviewed entries).

Member: UDP-N-acetylglucosamine diphosphorylase (EC 2.7.7.23); glucosamine-1-phosphate N-acetyltransferase (EC 2.3.1.157). Genes: glmU (DFP88_10160, A0A318SVE7)
  N-acetyl-alpha-D-glucosamine 1-phosphate + UTP + H(+) = UDP-N-acetyl-alpha-D-glucosamine + diphosphate [RHEA:13509]
  alpha-D-glucosamine 1-phosphate + acetyl-CoA = N-acetyl-alpha-D-glucosamine 1-phosphate + CoA + H(+) [RHEA:13725]
Member: UDP-3-O-(3-hydroxymyristoyl)glucosamine N-acyltransferase (EC 2.3.1.191). Genes: lpxD (DFP88_101708, A0A318SX34)
  a UDP-3-O-[(3R)-3-hydroxyacyl]-alpha-D-glucosamine + a (3R)-hydroxyacyl-[ACP] = a UDP-2-N,3-O-bis[(3R)-3-hydroxyacyl]-alpha-D-glucosamine + holo-[ACP] + H(+) [RHEA:53836]
Member: lipid-A-disaccharide synthase (EC 2.4.1.182). Genes: lpxB (DFP88_101886, A0A318T0Q2)
  a lipid X + a UDP-2-N,3-O-bis[(3R)-3-hydroxyacyl]-alpha-D-glucosamine = a lipid A disaccharide + UDP + H(+) [RHEA:67828]
